Organism: Quercus lobata
Source: MapMan bin assignment (PLAZA 5.0)

Genes assigned to this bin (4):
QL02p065465, QL02p065474, QL04p047829, QL06p046231

MapMan bin: Protein biosynthesis > ribosome biogenesis > small ribosomal subunit (SSU) > SSU processome > pre-40S ribosomal subunit nuclear assembly > UtpC module > assembly factor (UTP22)
Identifier: 17.1.3.2.1.4.1
Parent bin: Protein biosynthesis > ribosome biogenesis > small ribosomal subunit (SSU) > SSU processome > pre-40S ribosomal subunit nuclear assembly > UtpC module
